Phosphatidylglycerol biosynthesis in Platysternon megacephalum

Class: Phospholipid metabolism. Proteins placed by automatic annotation (unreviewed entries).

Sub-pathway: phosphatidylglycerol from CDP-diacylglycerol
Step 1 of 2: CDP-diacylglycerol--glycerol-3-phosphate 1-phosphatidyltransferase (EC 2.7.8.5). Genes: DR999_PMT11481 (A0A4D9E6F0)
  a CDP-1,2-diacyl-sn-glycerol + sn-glycerol 3-phosphate = a 1,2-diacyl-sn-glycero-3-phospho-(1'-sn-glycero-3'-phosphate) + CMP + H(+) [RHEA:12593]
